# DNA damage response > homologous recombination repair (HR) > Smc5-Smc6 complex > NSE5-NSE6 subcomplex

Organism: Anthoceros agrestis
Source: MapMan bin assignment (PLAZA 5.0)

DNA damage response > homologous recombination repair (HR) > Smc5-Smc6 complex > NSE5-NSE6 subcomplex > component NSE5 (1):
AagrBONN_evm.TU.Sc2ySwM_228.2481

DNA damage response > homologous recombination repair (HR) > Smc5-Smc6 complex > NSE5-NSE6 subcomplex > component NSE6/SNI1 (1):
- AagrBONN_evm.TU.Sc2ySwM_344.2178

Identifier: 14.3.6.3
Parent bin: DNA damage response > homologous recombination repair (HR) > Smc5-Smc6 complex
Child terms with annotated genes: DNA damage response > homologous recombination repair (HR) > Smc5-Smc6 complex > NSE5-NSE6 subcomplex > component NSE5 (1); DNA damage response > homologous recombination repair (HR) > Smc5-Smc6 complex > NSE5-NSE6 subcomplex > component NSE6/SNI1 (1)
